Heparan sulfate biosynthesis in Myripristis murdjan

Class: Glycan metabolism. Proteins placed by automatic annotation (unreviewed entries).

Member: [heparan sulfate]-glucosamine N-sulfotransferase (EC 2.8.2.8). Genes: ndst1 (A0A667ZP33)
  alpha-D-glucosaminyl-[heparan sulfate](n) + 3'-phosphoadenylyl sulfate = N-sulfo-alpha-D-glucosaminyl-[heparan sulfate](n) + adenosine 3',5'-bisphosphate + 2 H(+) [RHEA:21980]
Member: protein xylosyltransferase (EC 2.4.2.26). Genes: LOC115364029 (A0A667WRS3), xylt1 (A0A667XKW3), xylt2 (A0A667YK01)
  L-seryl-[protein] + UDP-alpha-D-xylose = 3-O-(beta-D-xylosyl)-L-seryl-[protein] + UDP + H(+) [RHEA:50192]
Other members. Genes: ndst3 (A0A667WK62), ndst2a (A0A668AGA6)
